Lipoprotein biosynthesis (diacylglyceryl transfer) in Prosthecobacter dejongeii

Class: Protein modification. Proteins placed by automatic annotation (unreviewed entries).

Member: phosphatidylglycerol--prolipoprotein diacylglyceryl transferase (EC 2.5.1.145). Genes: lgt (HNQ64_004758, A0A7W8DSG4)
  L-cysteinyl-[prolipoprotein] + a 1,2-diacyl-sn-glycero-3-phospho-(1'-sn-glycerol) = an S-1,2-diacyl-sn-glyceryl-L-cysteinyl-[prolipoprotein] + sn-glycerol 1-phosphate + H(+) [RHEA:56712]
